Translesion synthesis by REV1

Organism: Drosophila melanogaster
Source: Reactome R-DME-110312; GO: error-prone translesion synthesis (GO:0042276)

Inferred computationally, by protein orthology, from the curated human pathway; names of forms and residue numbers follow that pathway's proteins.

Part of: Translesion synthesis by Y family DNA polymerases bypasses lesions on DNA template

References, PMID: 10536157, 24449906, 22859296, 23143872, 20164194, 19153606, 8658138, 10760286, 16344468, 17517887

Steps in order:

Step 1: REV1 binds AP-dsDNA
REV1 + MonoUb:K164-PCNA:RPA:RFC:AP-DNA Template => REV1:MonoUb:K164-PCNA:RPA:RFC:AP-DNA Template
Takes place in: nucleoplasm
Where:
  MonoUb:K164-PCNA:RPA:RFC:AP-DNA Template = complex of MonoUb:K164-PCNA:RPA:RFC, Ghost homologue of AP-DNA Template
  MonoUb:K164-PCNA:RPA:RFC = complex of RPA heterotrimer, RFC Heteropentamer, MonoUb:K164-PCNA homotrimer
  RPA heterotrimer = complex of RPA2(1-270), Ghost homologue of RPA1, RPA3
  RFC Heteropentamer = complex of RFC2 (RfC4), RFC1 (Gnf1), RfC3, RFC4 (CG8142), RfC38
  MonoUb:K164-PCNA homotrimer = complex of 2 PCNA, MonoUb:K164-PCNA
  MonoUb:K164-PCNA = complex of MonoUb-K164-PCNA, Ubiquitin
  MonoUb-K164-PCNA: with ubiquitinylated lysine at 164
  Ubiquitin = any of RpL40(1-76), Ubi-p5E(1-76), UBI-P63E 1, UBI-P63E 2, UBI-P63E 3, UBI-P63E 11 (RpS27A), RpS27A(77-152)
  REV1:MonoUb:K164-PCNA:RPA:RFC:AP-DNA Template = complex of REV1, MonoUb:K164-PCNA:RPA:RFC:AP-DNA Template
References, PMID: 10536157, 10760286, 16344468, 17517887
Follows, from another pathway: RAD18:UBE2B or RBX1:CUL4:DDB1:DTL monoubiquitinates PCNA (in Recognition of DNA damage by PCNA-containing replication complex)
Leads to: step 2

Step 2: REV1 inserts dCMP opposite to AP sites in DNA
REV1:MonoUb:K164-PCNA:RPA:RFC:AP-DNA Template + dCTP => REV1:MonoUb:K164-PCNA:RPA:RFC:(AP:Cyt)-DNA Template
Takes place in: nucleoplasm
Catalysed by: REV1:MonoUb:K164-PCNA:RPA:RFC:AP-DNA Template, deoxycytidyl transferase activity (active unit: REV1)
Where:
  REV1:MonoUb:K164-PCNA:RPA:RFC:(AP:Cyt)-DNA Template = complex of MonoUb:K164-PCNA:RPA:RFC:(AP:Cyt)-dsDNA, REV1
  MonoUb:K164-PCNA:RPA:RFC:(AP:Cyt)-dsDNA = complex of Ghost homologue of (AP:Cyt)-DNA Template, MonoUb:K164-PCNA:RPA:RFC
References, PMID: 10536157, 11917024, 8751446, 10760286
Leads to: step 4

Step 3: Formation of Pol zeta complex
REV3L (PolZ1) + PolZ2 => POLZ
Takes place in: nucleoplasm
Where:
  POLZ = complex of REV3L (PolZ1), PolZ2
References, PMID: 20164194, 10660610, 11485998
Leads to: step 4

Step 4: REV1 recruits POLZ to (AP:Cyt)-DNA Template
REV1:MonoUb:K164-PCNA:RPA:RFC:(AP:Cyt)-DNA Template + POLZ => POLZ:REV1:MonoUb:K164-PCNA:RPA:RFC:(AP:Cyt)-DNA Template
Takes place in: nucleoplasm
Where:
  POLZ:REV1:MonoUb:K164-PCNA:RPA:RFC:(AP:Cyt)-DNA Template = complex of POLZ, REV1:MonoUb:K164-PCNA:RPA:RFC:(AP:Cyt)-DNA Template
References, PMID: 22859296, 23143872, 20164194, 8751446
Leads to: step 5

Step 5: POLZ extends translesion synthesis
10 dNTP + POLZ:REV1:MonoUb:K164-PCNA:RPA:RFC:(AP:Cyt)-DNA Template => 10 PPi + REV1:MonoUb:K164-PCNA:RPA:RFC:(AP:Cyt-mispairedPolydNMP)-DNA Template + POLZ
Takes place in: nucleoplasm
Catalysed by: POLZ:REV1:MonoUb:K164-PCNA:RPA:RFC:(AP:Cyt)-DNA Template, DNA-directed DNA polymerase activity (active unit: POLZ) (EC 2.7.7.7)
Where:
  dNTP = 2'-deoxyribonucleoside triphosphate
  REV1:MonoUb:K164-PCNA:RPA:RFC:(AP:Cyt-mispairedPolydNMP)-DNA Template = complex of MonoUb:K164-PCNA:RPA:RFC, REV1, Ghost homologue of (AP:Cyt-mispaireddNMPs)-DNA Template
References, PMID: 24449906, 19153606, 8658138, 8751446, 21143968
Leads on, in another pathway, to: Termination of translesion DNA synthesis

Genes (15): CG8142, Gnf1, PCNA, PolZ1, PolZ2, RPA2, RPA3, Rev1, RfC3, RfC38, RfC4, RpL40, RpS27A, Ubi-p5E, Ubi-p63E